Propanoate metabolism in Kluyveromyces marxianus
Subsystem of kmar (Kluyveromyces_marxianus-GEM), a genome-scale metabolic model of Kluyveromyces marxianus. It holds 13 reactions and 16 genes.

reaction | equation | compartment | EC | gene rule | PMID
01406: R04424 C4 (2-Methylcitrate=>(Z)-But-2-ene-1,2,3-tricarboxylate+H2O) | 2-Methylcitrate → (Z)-But-2-ene-1,2,3-tricarboxylate + H2O | mitochondrion | - | COBRAProtein766 [gi_574144502_dbj_BAO42291.1_] | -
00243: R04425 C4 ((2S,3R)-3-Hydroxybutane-1,2,3-tricarboxylate<=>(Z)-But-2-ene-1,2,3-tricarboxylate+H2O) | (2S,3R)-3-Hydroxybutane-1,2,3-tricarboxylate ⇌ (Z)-But-2-ene-1,2,3-tricarboxylate + H2O | mitochondrion | - | COBRAProtein25 [gi_574139980_dbj_BAO37775.1_] or COBRAProtein341 [gi_574141814_dbj_BAO39607.1_] or COBRAProtein25 [gi_574139980_dbj_BAO37775.1_] or COBRAProtein341 [gi_574141814_dbj_BAO39607.1_] | -
01094: R01354 C3 (ATP+Propanoate<=>Diphosphate+Propionyladenylate) | ATP + Propanoate ⇌ Propionyladenylate + Diphosphate | cytoplasm | - | COBRAProtein381 [gi_574142104_dbj_BAO39897.1_] or COBRAProtein593 [gi_574143396_dbj_BAO41187.1_] or COBRAProtein381 [gi_574142104_dbj_BAO39897.1_] or COBRAProtein593 [gi_574143396_dbj_BAO41187.1_] | -
01097: R00926 C3 (Propionyladenylate+CoA<=>AMP+Propanoyl-CoA) | CoA + Propionyladenylate ⇌ Propanoyl-CoA + AMP | cytoplasm | - | COBRAProtein381 [gi_574142104_dbj_BAO39897.1_] or COBRAProtein593 [gi_574143396_dbj_BAO41187.1_] or COBRAProtein381 [gi_574142104_dbj_BAO39897.1_] or COBRAProtein593 [gi_574143396_dbj_BAO41187.1_] | -
01589: R00931 C3 (2-Methylcitrate+CoA<=>Propanoyl-CoA+Oxaloacetate+H2O) | CoA + 2-Methylcitrate ⇌ Oxaloacetate + Propanoyl-CoA + H2O | cytoplasm | - | COBRAProtein169 [gi_574140769_dbj_BAO38563.1_] or COBRAProtein767 [gi_574144503_dbj_BAO42292.1_] | -
00797: R00742 C3 (ATP+Acetyl-CoA+HCO3-+H+=>ADP+Orthophosphate+Malonyl-CoA) | H+ + HCO3- + ATP + Acetyl-CoA → Malonyl-CoA + Orthophosphate + ADP | cytoplasm | - | COBRAProtein687 [gi_574143970_dbj_BAO41760.1_] | -
00389: R03158 C4 (3-Hydroxypropanoate+CoA<=>3-Hydroxypropionyl-CoA+H2O) | 3-Hydroxypropanoate + CoA ⇌ 3-Hydroxypropionyl-CoA + H2O | mitochondrion | - | COBRAProtein423 [gi_574142342_dbj_BAO40134.1_] | -
00154: R03045 C3 (3-Hydroxypropionyl-CoA<=>Propenoyl-CoA+H2O) | 3-Hydroxypropionyl-CoA ⇌ Propenoyl-CoA + H2O | cytoplasm | - | COBRAProtein763 [gi_574144485_dbj_BAO42274.1_] | -
00988: R00908 C3 (beta-Alanine+2-Oxoglutarate<=>3-Oxopropanoate+L-Glutamate) | 2-Oxoglutarate + beta-Alanine ⇌ L-Glutamate + 3-Oxopropanoate | cytoplasm | - | COBRAProtein441 [gi_574142430_dbj_BAO40222.1_] | -
00173: R00409 C4 ((2S,3R)-3-Hydroxybutane-1,2,3-tricarboxylate<=>Pyruvate+Succinate) | (2S,3R)-3-Hydroxybutane-1,2,3-tricarboxylate ⇌ Succinate + Pyruvate | mitochondrion | - | COBRAProtein727 [gi_574144238_dbj_BAO42027.1_] or COBRAProtein764 [gi_574144488_dbj_BAO42277.1_] | -
00852: R00405 C4 (ATP+Succinate+CoA<=>ADP+Orthophosphate+Succinyl-CoA) | Succinate + CoA + ATP ⇌ Succinyl-CoA + ADP + Orthophosphate | mitochondrion | - | COBRAProtein57 [gi_574140163_dbj_BAO37958.1_] and COBRAProtein243 [gi_574141232_dbj_BAO39026.1_] | -
00875: R00432 C4 (GTP+Succinate+CoA<=>GDP+Orthophosphate+Succinyl-CoA) | Succinate + GTP + CoA ⇌ GDP + Succinyl-CoA + Orthophosphate | mitochondrion | - | COBRAProtein57 [gi_574140163_dbj_BAO37958.1_] and COBRAProtein243 [gi_574141232_dbj_BAO39026.1_] | -
01155: R00238 C3 (2Acetyl-CoA<=>CoA+Acetoacetyl-CoA) | 2 Acetyl-CoA ⇌ CoA + Acetoacetyl-CoA | cytoplasm | - | COBRAProtein663 [gi_574143884_dbj_BAO41674.1_] | -